Purine salvage in Paralysiella testudinis 26B

Genome GCF_016894345.1 (Betaproteobacteria); 4 of 5 orthologous groups present.

- XapA, Purine nucleoside phosphorylase (COG0005; EC 2.4.2.1): JQU52_RS10885 (WP_230338508.1, 246 aa)
- Apt, Adenine/guanine phosphoribosyltransferases (COG0503; EC 2.4.2.7): JQU52_RS06080 (WP_230340241.1, 191 aa)
- HptA, Hypoxanthine-guanine phosphoribosyltransferase (COG0634; EC 2.4.2.8): JQU52_RS03400 (WP_230339750.1, 188 aa)
- Hpt1, Hypoxanthine phosphoribosyltransferase (COG2236; EC  2.4.2.8;EC 2.4.2.22): JQU52_RS04455 (WP_230339939.1, 183 aa)
Not found in this genome: DeoD (COG0813)
